Protoheme biosynthesis in Stieleria maiorica

Class: Porphyrin-containing compound metabolism. Proteins placed by automatic annotation (unreviewed entries).

Sub-pathway: protoheme from protoporphyrin-IX
Step 1 of 1: protoporphyrin ferrochelatase (EC 4.98.1.1); coproporphyrin ferrochelatase (EC 4.99.1.9). Genes: hemH (Mal15_03940, A0A5B9MB08)
  heme b + 2 H(+) = protoporphyrin IX + Fe(2+) [RHEA:22584]
  Fe-coproporphyrin III + 2 H(+) = coproporphyrin III + Fe(2+) [RHEA:49572]

Not placed at a step:
Member: coproporphyrinogen III oxidase (coproporphyrin-forming) (EC 1.3.3.15). Genes: hemY_2 (Mal15_60630, A0A5B9MNQ7)
  coproporphyrinogen III + 3 O2 = coproporphyrin III + 3 H2O2 [RHEA:43436]
